MapMan bin: Vesicle trafficking > post-Golgi trafficking > target membrane fusion > membrane fusion complexes > Qc-type SNARE components
Species: Aegilops tauschii
Database: MapMan bin assignment (PLAZA 5.0)
Identifier: 22.3.5.1.4
Parent bin: Vesicle trafficking > post-Golgi trafficking > target membrane fusion > membrane fusion complexes
Child terms with annotated genes: Vesicle trafficking > post-Golgi trafficking > target membrane fusion > membrane fusion complexes > Qc-type SNARE components > SYP5-group component (3); Vesicle trafficking > post-Golgi trafficking > target membrane fusion > membrane fusion complexes > Qc-type SNARE components > SYP6-group component (2); Vesicle trafficking > post-Golgi trafficking > target membrane fusion > membrane fusion complexes > Qc-type SNARE components > SYP7-group component (2); Vesicle trafficking > post-Golgi trafficking > target membrane fusion > membrane fusion complexes > Qc-type SNARE components > Bs14-group component (1); Vesicle trafficking > post-Golgi trafficking > target membrane fusion > membrane fusion complexes > Qc-type SNARE components > SFT12-group component (1)

Vesicle trafficking > post-Golgi trafficking > target membrane fusion > membrane fusion complexes > Qc-type SNARE components > SYP5-group component (3):
AET4Gv20810500, AET5Gv20179900, AET6Gv20152800

Vesicle trafficking > post-Golgi trafficking > target membrane fusion > membrane fusion complexes > Qc-type SNARE components > SYP6-group component (2):
AET3Gv21197400, AET4Gv20235600

Vesicle trafficking > post-Golgi trafficking > target membrane fusion > membrane fusion complexes > Qc-type SNARE components > SYP7-group component (2):
- AET2Gv21060200
- AET1Gv20911800

Vesicle trafficking > post-Golgi trafficking > target membrane fusion > membrane fusion complexes > Qc-type SNARE components > Bs14-group component (1):
- AET6Gv20967800

Vesicle trafficking > post-Golgi trafficking > target membrane fusion > membrane fusion complexes > Qc-type SNARE components > SFT12-group component (1):
AET2Gv20404200
